AGORA2 Bacteroides xylanisolvens ERR2230097: Vitamin B12 metabolism
Organism: Bacteroides xylanisolvens ERR2230097
10 reactions.

- ATP + Cobinamide + H+ <=> Adenosyl cobinamide + triphosphate(5-) in the cytosol. Cobinamide adenyltransferase (EC 2.5.1.17), no gene assigned.
- Adenosyl cobinamide + ATP => Adenosyl cobinamide phosphate + ADP + H+ in the cytosol. Adenosyl cobinamide kinase (EC 2.7.1.156), no gene assigned.
- Adenosyl cobinamide phosphate + GTP + H+ => Adenosine-GDP-cobinamide + Diphosphate in the cytosol. Adenosyl cobinamide phosphate guanyltransferase (EC 2.7.1.156), no gene assigned.
- Adenosine-GDP-cobinamide + N1-(alpha-D-ribosyl)-5,6-dimethylbenzimidazole => Adenosylcobalamin + GMP + H+ in the cytosol. Adenosylcobalamin 5-phosphate synthase (EC 3.1.3.73), no gene assigned.
- 2 S-Adenosyl-L-methionine + Coproporphyrinogen III => 2 CO2 + 2 5-Deoxyadenosine + 2 L-methionine + Protoporphyrinogen IX in the cytosol. Oxygen Independent coproporphyrinogen-III oxidase (EC 1.3.99.22), no gene assigned.
- 3 Fumarate + Protoporphyrinogen IX => Protoporphyrin + 3 Succinate in the cytosol. protoporphyrinogen oxidase (anaerobic) (EC 1.3.3.4), no gene assigned.
- N1-(5-Phospho-alpha-D-ribosyl)-5,6-dimethylbenzimidazole + H2O => phosphate + N1-(alpha-D-ribosyl)-5,6-dimethylbenzimidazole in the cytosol. alpha-ribazole 5-phosphate phosphatase (EC 3.1.3.-), no gene assigned.
- 2 S-Adenosyl-L-methionine + Uroporphyrinogen III => 2 S-Adenosyl-L-homocysteine + dihydrosirohydrochlorin + H+ in the cytosol. uroporphyrinogen methyltransferase (EC 2.1.1.107), no gene assigned.
- dihydrosirohydrochlorin + NAD+ => H+ + NADH + sirohydrochlorin in the cytosol. sirohydrochlorin dehydrogenase (NAD) (EC 1.3.1.76, 2.1.1.107), no gene assigned.
- Fe2+ + sirohydrochlorin => 3 H+ + Siroheme in the cytosol. sirohydrochlorin ferrochelatase (EC 2.1.1.107, 1.3.1.76, 4.99.1.4), no gene assigned.